A KEGG organism pathway
Organism: Capnocytophaga canimorsus (Prokaryotes > Bacteria > Bacteroidota > Capnocytophaga)
The steps and any description are KEGG's general ones. This genome's genes are matched to them by orthology.

[Reactions]
  beta-Alanine => Pantothenate. ATP + (R)-Pantoate + beta-Alanine <=> AMP + Diphosphate + Pantothenate (R02473, EC 6.3.2.1). Catalysed by pantoate--beta-alanine ligase: Ccan_06550.
  L-Aspartate => beta-Alanine. L-Aspartate <=> beta-Alanine + CO2 (R00489, EC 4.1.1.11). Catalysed by aspartate 1-decarboxylase: Ccan_06540.

The pathway described above: beta-Alanine metabolism - Capnocytophaga canimorsus
KEGG pathway ccm00410
Class: Metabolism > Metabolism of other amino acids
